Histidine biosynthesis in Methanosalsum zhilinae DSM 4017

Genome GCF_000217995.1 (Euryarchaeota); 10 of 11 orthologous groups present.

- PrsA, Phosphoribosylpyrophosphate synthetase (COG0462; EC 2.7.6.1): MZHIL_RS09595 (WP_013899180.1, 281 aa)
- HisG, ATP phosphoribosyltransferase (COG0040; EC 2.4.2.17): MZHIL_RS00485 (WP_013897411.1, 284 aa)
- HisI2, Phosphoribosyl-ATP pyrophosphohydrolase (COG0140; EC 3.6.1.31): MZHIL_RS09630 (WP_013899187.1, 99 aa)
- HisI1, Phosphoribosyl-AMP cyclohydrolase (COG0139; EC 3.5.4.19): MZHIL_RS00230 (WP_013897362.1, 121 aa)
- HisA, Phosphoribosylformimino-5-aminoimidazole carboxamide ribonucleotide (ProFAR) isomerase (COG0106; EC 5.3.1.16): MZHIL_RS00490 (WP_013897412.1, 246 aa)
- HisF, Imidazole glycerol-phosphate, synthase subunit (COG0107; EC 4.3.2.10): MZHIL_RS09545 (WP_013899170.1, 273 aa)
- HisH, Imidazole glycerol-phosphate synthase, glutamine amidotransferase subunit (COG0118; EC 4.3.2.10): MZHIL_RS00260 (WP_013897368.1, 202 aa)
- HisB2, Imidazole glycerol-phosphate dehydratase (COG0131; EC 4.2.1.19): MZHIL_RS00495 (WP_013897413.1, 191 aa)
- HIS2, Histidinol phosphatase, PHP family (COG1387; EC 3.1.3.15): MZHIL_RS02500 (WP_048815609.1, 214 aa), MZHIL_RS03490 (WP_013897991.1, 573 aa)
- HisD, Histidinol dehydrogenase (COG0141; EC 1.1.1.23): MZHIL_RS06855 (WP_013898641.1, 426 aa)
Not found in this genome: HisB1/GmhB (COG0241)
